# Carbapenem biosynthesis - Limnospira fusiformis
KEGG pathway lfs00332
Organism: Limnospira fusiformis (Prokaryotes > Bacteria > Cyanobacteriota > Limnospira)
Projected from a reference pathway through KEGG orthologs, so not all of it need apply to this organism.
Class: Metabolism > Biosynthesis of other secondary metabolites

Carbapenems are broad-spectrum beta-lactam antibiotics, which are often considered as the antibiotics of last resort. A naturally occurring carbapenem, thienamycin, was first discovered in Streptomyces cattleya. This diagram shows how a simple carbapenem, carbapenem-3-carboxylate, is synthesized from malonyl-CoA and pyrroline-5-carboxylate. For structurally complex carbapenems, such as thienamycin, olivanic acid, epi-thienamycin and carbapenems of the OA-6129 group, uncertainty remains about the mechanism and timing for the inversion of the C-5 carbapenam bridgehead, the desaturation of the C-2/C-3 bond and the attachment of the C-2 and C-6 side chains.

## Reactions
- L-Glutamate => L-Glutamyl 5-phosphate. ATP + L-Glutamate <=> ADP + L-Glutamyl 5-phosphate (R00239, EC 2.7.2.11). Catalysed by glutamate 5-kinase: proB (HFV01_03120).
- L-Glutamyl 5-phosphate => L-Glutamate 5-semialdehyde. L-Glutamate 5-semialdehyde + Orthophosphate + NADP+ <=> L-Glutamyl 5-phosphate + NADPH + H+ (R03313, EC 1.2.1.41). Catalysed by glutamate-5-semialdehyde dehydrogenase: HFV01_06590, HFV01_07740.
